A KEGG organism pathway
Organism: Catenovulum adriaticum (Prokaryotes > Bacteria > other Gammaproteobacteria > Catenovulum)
Derived from the reference map by orthology, which does not show that the pathway is active here.

Reactions
* trans-Cinnamate => cis-3-(3-Carboxyethenyl)-3,5-cyclohexadiene-1,2-diol. trans-Cinnamate + Oxygen + NADH + H+ <=> cis-3-(3-Carboxyethenyl)-3,5-cyclohexadiene-1,2-diol + NAD+ (R06783, EC 1.14.12.19). Catalysed by 3-phenylpropionate/trans-cinnamate dioxygenase ferredoxin reductase component: OLW01_17130.
* Phenylpropanoate => cis-3-(Carboxy-ethyl)-3,5-cyclo-hexadiene-1,2-diol. Phenylpropanoate + Oxygen + NADH + H+ <=> cis-3-(Carboxy-ethyl)-3,5-cyclo-hexadiene-1,2-diol + NAD+ (R06782, EC 1.14.12.19). Catalysed by 3-phenylpropionate/trans-cinnamate dioxygenase ferredoxin reductase component: OLW01_17130.
* Phenylpyruvate <=> L-Phenylalanine. L-Phenylalanine + 2-Oxoglutarate <=> Phenylpyruvate + L-Glutamate (R00694, EC 2.6.1.1, 2.6.1.9). Catalysed by aspartate aminotransferase: OLW01_07050; histidinol-phosphate aminotransferase: hisC (OLW01_08015).

The pathway described above: Phenylalanine metabolism - Catenovulum adriaticum
KEGG pathway catt00360
Class: Metabolism > Amino acid metabolism
